# Protein biosynthesis > ribosome biogenesis > large ribosomal subunit (LSU) > LSU processome > pre-60S ribosomal subunit nuclear export > ATP-dependent export factor (MDN1)

Organism: Brassica rapa
Source: MapMan bin assignment (PLAZA 5.0)

Genes assigned to this bin (1):
- BraA02t06460Z

Identifier: 17.1.2.2.2.4
Parent bin: Protein biosynthesis > ribosome biogenesis > large ribosomal subunit (LSU) > LSU processome > pre-60S ribosomal subunit nuclear export
